Path2Models BMID000000140511: Glycolysis / Gluconeogenesis
Organism: Taeniopygia guttata
41 reactions and 50 genes.
The model assigns no subsystems; reactions are grouped by the KEGG pathway of their KEGG reaction, so a group may be only a fragment of its pathway. Arrows are two-way because the pipeline did not curate directions.

1. D-fructose-1,6-bisphosphate D-glyceraldehyde-3-phosphate-lyase (glycerone-phosphate-forming), EC 4.1.2.13
   D-fructofuranose 1,6-bisphosphate(4-) ⇌ D-glyceraldehyde 3-phosphate + glycerone phosphate  (intracellular)
   Genes: LOC100227328
   KEGG R01068, R01070

2. D-glyceraldehyde-3-phosphate:NAD+ oxidoreductase (phosphorylating), EC 1.2.1.12, 1.2.1.13, 1.2.1.59
   H(+) + NADH(2-) + 3-phosphonato-D-glyceroyl phosphate(4-) ⇌ D-glyceraldehyde 3-phosphate + NAD(+) + phosphate  (intracellular)
   Genes: GAPDH
   KEGG R01061

3. D-glyceraldehyde-3-phosphate aldose-ketose-isomerase, EC 5.3.1.1
   glycerone phosphate ⇌ D-glyceraldehyde 3-phosphate  (intracellular)
   Genes: TPI1
   KEGG R01015

4. D-glyceraldehyde-3-phosphate:NADP+ oxidoreductase (phosphorylating), EC 1.2.1.13, 1.2.1.59
   H(+) + 3-phosphonato-D-glyceroyl phosphate(4-) + NADPH ⇌ NADP(+) + D-glyceraldehyde 3-phosphate + phosphate  (intracellular)
   Genes: GAPDH
   KEGG R01063

5. Acetaldehyde:NADP+ oxidoreductase, EC 1.2.1.3, 1.2.1.4, 1.2.1.5
   H2O + NADP(+) + acetaldehyde ⇌ 2 H(+) + acetate + NADPH  (intracellular)
   Genes: ALDH1A3 or LOC100232483 or ALDH2 or ALDH7A1 or ALDH9A1 or 100226132
   KEGG R00711

6. Acetaldehyde:NAD+ oxidoreductase, EC 1.17.1.4, 1.2.1.18, 1.2.1.19, 1.2.1.21, 1.2.1.22, 1.2.1.24, 1.2.1.28, 1.2.1.3, 1.2.1.31, 1.2.1.32, 1.2.1.36, 1.2.1.39, 1.2.1.41, 1.2.1.46, 1.2.1.47, 1.2.1.48, 1.2.1.5, 1.2.1.69, 1.2.1.8, 1.5.1.12
   H2O + acetaldehyde + NAD(+) ⇌ 2 H(+) + NADH(2-) + acetate  (intracellular)
   Genes: ALDH2 or ALDH7A1 or ALDH9A1 or 100226132 or ALDH1A3 or LOC100232483
   KEGG R00710

7. Acetate:CoA ligase (AMP-forming), EC 6.2.1.1
   diphosphate(3-) + AMP + acetyl-CoA(4-) ⇌ CoA + acetate + ATP  (intracellular)
   Genes: ACSS2 or ACSS1
   KEGG R00235

8. Acetate:CoA ligase (ADP-forming), EC 6.2.1.13
   CoA + acetate + ATP ⇌ acetyl-CoA(4-) + ADP + phosphate  (intracellular)
   Genes: ACSS2 or ACSS1
   KEGG R00229

9. acetyl-CoA:enzyme N6-(dihydrolipoyl)lysine S-acetyltransferase, EC 2.3.1.12
   dihydrolipoylprotein + acetyl-CoA(4-) ⇌ CoA + [Dihydrolipoyllysine-residue acetyltransferase] S-acetyldihydrolipoyllysine  (intracellular)
   Genes: DLAT
   KEGG R02569

10. R03270, EC 1.2.4.1
   H(+) + [Dihydrolipoyllysine-residue acetyltransferase] S-acetyldihydrolipoyllysine + Thiamine diphosphate ⇌ 2-Hydroxyethyl-ThPP + Enzyme N6-(lipoyl)lysine  (intracellular)
   Genes: PDHA1 or PDHB
   KEGG R03270

11. pyruvate:thiamin diphosphate acetaldehydetransferase (decarboxylating), EC 1.2.4.1, 2.2.1.6, 4.1.1.1
   H(+) + H(+) + pyruvate + Thiamine diphosphate ⇌ CO(2) + 2-Hydroxyethyl-ThPP  (intracellular)
   Genes: PDHA1 or PDHB
   KEGG R00014

12. GTP:oxaloacetate carboxy-lyase (adding GTP;phosphoenolpyruvate-forming), EC 4.1.1.32
   H(+) + oxaloacetate + GTP ⇌ CO(2) + GDP(2-) + phosphoenolpyruvate  (intracellular)
   Genes: PCK1
   KEGG R00431

13. ITP:oxaloacetate carboxy-lyase (adding ITP; phosphoenolpyruvate-forming), EC 4.1.1.32, 4.1.1.49
   H(+) + CO(2) + phosphoenolpyruvate + IDP ⇌ ITP(3-) + oxaloacetate  (intracellular)
   Genes: PCK1
   KEGG R00726

14. ATP:oxaloacetate carboxy-lyase (transphosphorylating;phosphoenolpyruvate-forming), EC 4.1.1.49
   CO(2) + ADP + phosphoenolpyruvate ⇌ ATP + oxaloacetate  (intracellular)
   Genes: PCK1
   KEGG R00341

15. pyruvate:ferredoxin 2-oxidoreductase (CoA-acetylating), EC 1.2.7.-, 1.2.7.1
   H(+) + CO(2) + reduced ferredoxin + acetyl-CoA(4-) ⇌ CoA + oxidized ferredoxin + pyruvate  (intracellular)
   Genes: PDHX or DLAT or PDHA1 or DLD or PDHB
   KEGG R01196

16. (S)-Lactate:NAD+ oxidoreductase, EC 1.1.1.27
   H(+) + NADH(2-) + pyruvate ⇌ (S)-lactate + NAD(+)  (intracellular)
   Genes: LDHB or LDHA
   KEGG R00703

17. ethanol:NAD+ oxidoreductase, EC 1.1.1.1, 1.1.1.6, 1.1.1.71, 1.1.1.78
   H(+) + NADH(2-) + acetaldehyde ⇌ ethanol + NAD(+)  (intracellular)
   Genes: LOC100190137 or LOC100218703 or LOC100222320 or LOC100222320 or LOC100222320 or AKR1A1
   KEGG R00754

18. Ethanol:NADP+ oxidoreductase, EC 1.1.1.1, 1.1.1.184, 1.1.1.191, 1.1.1.2, 1.1.1.21, 1.1.1.215, 1.1.1.263, 1.1.1.265, 1.1.1.283, 1.1.1.71, 1.1.1.72, 1.1.1.79, 1.1.1.91
   H(+) + NADPH + acetaldehyde ⇌ ethanol + NADP(+)  (intracellular)
   Genes: AKR1A1 or LOC100190137 or LOC100218703 or LOC100222320 or LOC100222320 or LOC100222320
   KEGG R00746

19. ethanol:cytochrome c oxidoreductase, EC 1.1.2.8
   2 H(+) + 2 ferrocytochrome c + acetaldehyde ⇌ 2 ferricytochrome c + ethanol  (intracellular)
   Genes: LOC100190137 or LOC100218703 or LOC100222320 or AKR1A1 or LOC100222320 or LOC100222320
   KEGG R05198

20. ethanol:cytochrome c oxidoreductase, EC 1.1.2.7
   2 H(+) + 2 a reduced cytochrome cL + acetaldehyde ⇌ ethanol + 2 Cytochrome cL  (intracellular)
   Genes: LOC100190137 or LOC100218703 or LOC100222320 or AKR1A1 or LOC100222320 or LOC100222320
   KEGG R09127

21. enzyme N6-(dihydrolipoyl)lysine:NAD+ oxidoreductase, EC 1.8.1.4
   H(+) + NADH(2-) + Enzyme N6-(lipoyl)lysine ⇌ dihydrolipoylprotein + NAD(+)  (intracellular)
   Genes: DLD or DLST or OGDHL or OGDH
   KEGG R07618

22. ATP:pyruvate 2-O-phosphotransferase, EC 2.7.1.40
   pyruvate + ATP ⇌ H(+) + ADP + phosphoenolpyruvate  (intracellular)
   Genes: PKM or NME2 or NME6 or NME5 or NME3 or NME1 or NME7
   KEGG R00200

23. 2-phospho-D-glycerate hydro-lyase (phosphoenolpyruvate-forming), EC 4.2.1.11
   H2O + phosphoenolpyruvate ⇌ 2-phospho-D-glycerate  (intracellular)
   Genes: ENO2 or ENO1
   KEGG R00658

24. 2-Phospho-D-glycerate 2,3-phosphomutase, EC 5.4.2.1, 5.4.2.4
   3-phospho-D-glycerate ⇌ 2-phospho-D-glycerate  (intracellular)
   Genes: BPGM
   KEGG R01518

25. ATP:D-fructose-6-phosphate 1-phosphotransferase, EC 2.7.1.11
   H(+) + D-fructofuranose 1,6-bisphosphate(4-) + ADP ⇌ ATP + beta-D-fructofuranose 6-phosphate(2-)  (intracellular)
   Genes: PFKP or FBP2 or FBP1
   KEGG R00756, R04779

26. D-Fructose-1,6-bisphosphate 1-phosphohydrolase, EC 3.1.3.11
   H2O + D-fructofuranose 1,6-bisphosphate(4-) ⇌ beta-D-fructofuranose 6-phosphate(2-) + phosphate  (intracellular)
   Genes: FBP2 or FBP1 or PFKP
   KEGG R00762, R04780

27. alpha-D-Glucose 6-phosphate ketol-isomerase, EC 5.3.1.9
   beta-D-fructofuranose 6-phosphate(2-) ⇌ alpha-D-glucose 6-phosphate(2-)  (intracellular)
   Genes: GPI
   KEGG R02740

28. alpha-D-Glucose 1-phosphate 1,6-phosphomutase, EC 5.4.2.10, 5.4.2.2, 5.4.2.5, 5.4.2.6, 5.4.2.8
   alpha-D-glucose 6-phosphate(2-) ⇌ alpha-D-glucose 1-phosphate(2-)  (intracellular)
   Genes: PGM2 or PGM1
   KEGG R00959

29. alpha-D-Glucose 6-phosphate ketol-isomerase, EC 5.1.3.15, 5.3.1.9
   alpha-D-glucose 6-phosphate(2-) ⇌ beta-D-glucose 6-phosphate(2-)  (intracellular)
   Genes: GPI
   KEGG R02739

30. D-glucose-6-phosphate aldose-ketose-isomerase, EC 5.3.1.9
   beta-D-fructofuranose 6-phosphate(2-) ⇌ beta-D-glucose 6-phosphate(2-)  (intracellular)
   Genes: GPI
   KEGG R00771, R03321

31. ATP:beta-D-glucose 6-phosphotransferase, EC 2.7.1.1, 2.7.1.2
   H(+) + beta-D-glucose 6-phosphate(2-) + ADP ⇌ beta-D-glucose + ATP  (intracellular)
   Genes: HK3 or LOC100226456 or LOC100226456 or GCK
   KEGG R01600

32. D-glucose 1-epimerase, EC 5.1.3.3
   beta-D-glucose ⇌ alpha-D-glucose  (intracellular)
   Genes: GALM
   KEGG R01602

33. ATP:alpha-D-glucose 6-phosphotransferase, EC 2.7.1.1, 2.7.1.2
   H(+) + alpha-D-glucose 6-phosphate(2-) + ADP ⇌ ATP + alpha-D-glucose  (intracellular)
   Genes: GCK or HK3 or LOC100226456 or LOC100226456 or G6PC2 or G6PC1 or ADPGK or G6PC1
   KEGG R01786

34. alpha-D-Glucose 6-phosphate phosphohydrolase, EC 3.1.3.9
   H2O + alpha-D-glucose 6-phosphate(2-) ⇌ phosphate + alpha-D-glucose  (intracellular)
   Genes: G6PC2 or G6PC1 or G6PC1 or HK3 or GCK or LOC100226456 or ADPGK or LOC100226456
   KEGG R01788

35. ADP:D-glucose 6-phosphotransferase, EC 2.7.1.147
   H(+) + AMP + alpha-D-glucose 6-phosphate(2-) ⇌ ADP + alpha-D-glucose  (intracellular)
   Genes: ADPGK or G6PC2 or HK3 or GCK or G6PC1 or LOC100226456 or LOC100226456 or G6PC1
   KEGG R09085

36. Polyphosphate:D-glucose 6-phosphotransferase, EC 2.7.1.63
   an oligophosphate + alpha-D-glucose ⇌ an oligophosphate + alpha-D-glucose 6-phosphate(2-)  (intracellular)
   Genes: G6PC2 or HK3 or GCK or G6PC1 or LOC100226456 or ADPGK or LOC100226456 or G6PC1
   KEGG R02189

37. ADP:D-glucose 6-phosphotransferase, EC 2.7.1.147
   H(+) + AMP + beta-D-glucose 6-phosphate(2-) ⇌ beta-D-glucose + ADP  (intracellular)
   Genes: ADPGK
   KEGG R09086

38. ADP:D-fructose-6-phosphate 1-phosphotransferase, EC 2.7.1.146
   H(+) + AMP + D-fructofuranose 1,6-bisphosphate(4-) ⇌ ADP + beta-D-fructofuranose 6-phosphate(2-)  (intracellular)
   Genes: FBP2 or FBP1 or PFKP
   KEGG R05805, R09084

39. 2,3-bisphospho-D-glycerate 2-phosphohydrolase, EC 3.1.3.13, 5.4.2.4
   H2O + 2,3-bisphosphonato-D-glycerate(5-) ⇌ 3-phospho-D-glycerate + phosphate  (intracellular)
   Genes: BPGM
   KEGG R01516

40. ATP:3-phospho-D-glycerate 1-phosphotransferase, EC 2.7.2.3
   3-phosphonato-D-glyceroyl phosphate(4-) + ADP ⇌ 3-phospho-D-glycerate + ATP  (intracellular)
   Genes: PGK1
   KEGG R01512

41. 3-phospho-D-glycerate 1,2-phosphomutase, EC 5.4.2.1, 5.4.2.4
   H(+) + 2,3-bisphosphonato-D-glycerate(5-) ⇌ 3-phosphonato-D-glyceroyl phosphate(4-)  (intracellular)
   Genes: BPGM
   KEGG R01662

Genes: LOC100227328, ALDH2, ALDH7A1, ALDH9A1, 100226132, ALDH1A3, LOC100232483, AKR1A1, LOC100190137, LOC100218703, LOC100222320, PDHA1, PDHB, DLAT, LDHB, LDHA, PKM, NME2, NME6, NME5, NME3, NME1, NME7, ENO2, ENO1, BPGM, GAPDH, TPI1, PFKP, FBP2, FBP1, GPI, PGM2, PGM1, HK3, LOC100226456, GCK, GALM, G6PC2, G6PC1, ADPGK, DLD, DLST, OGDHL, OGDH, PGK1, PCK1, ACSS2, ACSS1, PDHX